Xylan degradation in Bipolaris maydis C5

Class: Glycan degradation. Proteins placed by automatic annotation (unreviewed entries).

Other members. Genes: COCHEDRAFT_1128993 (M2TBN8), COCHEDRAFT_1149313 (M2UB20), COCHEDRAFT_1203468 (M2UFM9), COCHEDRAFT_1226845 (M2UL76), COCHEDRAFT_1026596 (M2UQB2), COCHEDRAFT_1133395 (M2UYY3), COCHEDRAFT_1091202 (M2V3W7)
